Folate biosynthesis in Nisaea denitrificans DSM 18348
Subsystem of EMBL GEMs Nisaea denitrificans DSM 18348, a genome-scale metabolic model of Nisaea denitrificans DSM 18348. It holds 3 reactions and 1 gene.
The model file names no subsystems; reactions are grouped by the subsystem or pathway that their identifiers have in BiGG, VMH, KEGG or MetaCyc, so a group may be only a fragment of its pathway.

reaction | equation | compartment | EC | gene rule | PMID
DHNPA_1: Dihydroneopterin aldolase | Dihydroneopterin => Glycolaldehyde + 2 Amino 4 hydroxy 6 hydroxymethyl 7 8 dihydropteridine | cytosol | - | - | -
DHPS: Dihydropteroate synthase | 4-Aminobenzoate + 2 Amino 4 hydroxy 6 hydroxymethyl 7 8 dihydropteridine => Dihydropteroate + H2O | cytosol | - | WP_036554688.1 | -
PABB | Chorismate + Ammonium => 4-amino-4-deoxychorismate + H2O | cytosol | 2.6.1.85 | - | -